Organism: Zoysia japonica ssp. nagirizaki
Source: MapMan bin assignment (PLAZA 5.0)

Genes assigned to this bin (3):
- Zjn_sc00047.1.g02560.1.sm.mkhc
- Zjn_sc00037.1.g00940.1.sm.mkhc
- Zjn_sc00011.1.g01980.1.am.mk

MapMan bin: Lipid metabolism > glycerolipid biosynthesis > phosphatidylcholine > choline homeostasis > phosphocholine phosphatase
Identifier: 5.2.5.5.1
Parent bin: Lipid metabolism > glycerolipid biosynthesis > phosphatidylcholine > choline homeostasis
